Novobiocin biosynthesis - Opitutus terrae
KEGG pathway ote00401
Organism: Opitutus terrae (Prokaryotes > Bacteria > Verrucomicrobiota > Opitutus)
Derived from the reference map by orthology, which does not show that the pathway is active here.
Class: Metabolism > Biosynthesis of other secondary metabolites

Reactions:
* L-Tyrosine <=> 3-(4-Hydroxyphenyl)pyruvate. L-Tyrosine + 2-Oxoglutarate <=> 3-(4-Hydroxyphenyl)pyruvate + L-Glutamate (R00734, EC 2.6.1.1, 2.6.1.9). Catalysed by aspartate aminotransferase: Oter_3740; histidinol-phosphate aminotransferase: Oter_0189, Oter_1594.
